EMBL GEMs Thiolapillus brandeum Hiromi 1: Murein Biosynthesis
Organism: Thiolapillus brandeum Hiromi 1
13 reactions and 7 genes.
The model file names no subsystems; reactions are grouped by the subsystem or pathway that their identifiers have in BiGG, VMH, KEGG or MetaCyc, so a group may be only a fragment of its pathway.

reaction | equation | compartment | EC | gene rule | PMID
N-Acetylneuraminate pyruvate-lyase | N-Acetyl-D-mannosamine + H2O + Phosphoenolpyruvate -> N-Acetylneuraminate + Phosphate | cytosol | 2.5.1.56 | WP_041065620.1 | -
Murein D,D-carboxypeptidase (murein5p3p) (periplasm) | H2O + Two linked disacharide pentapeptide and tripeptide murein units (uncrosslinked, middle of chain) -> D-Alanine + Two linked disacharide tetrapeptide and tripeptide murein units (uncrosslinked, middle of chain) | periplasm | 3.4.16.4 | WP_041064610.1 | -
Murein L,D-carboxypeptidase (murein4p3p) (periplasm) | H2O + Two linked disacharide tetrapeptide and tripeptide murein units (uncrosslinked, middle of chain) -> D-Alanine + Two linked disacharide tripeptide murein units (uncrosslinked, middle of chain) | periplasm | 3.4.17.13 | - | -
Murein polymerizing transglycosylase | 2 Undecaprenyl-diphospho-N-acetylmuramoyl-(N-acetylglucosamine)-L-ala-D-glu-meso-2,6-diaminopimeloyl-D-ala-D-ala [cytosol] -> 2 H+ [cytosol] + 2 Undecaprenyl diphosphate [cytosol] + Two linked disacharide pentapeptide murein units (uncrosslinked, middle of chain) [periplasm] | several | - | WP_041064394.1 or WP_082030720.1 or (WP_041064394.1 and WP_082030597.1) or (WP_082030597.1 and WP_082030720.1) | -
Murein crosslinking transpeptidase 1A:(A2pm->D-ala) (periplasm) | Two linked disacharide pentapeptide murein units (uncrosslinked, middle of chain) -> D-Alanine + Two disacharide linked murein units, pentapeptide crosslinked tetrapeptide (A2pm->D-ala) (middle of chain) | periplasm | - | WP_041064394.1 or WP_041065251.1 or WP_052469776.1 or WP_082030720.1 | -
Murein D,D-carboxypeptidase (murein5px4p) (periplasm) | H2O + Two disacharide linked murein units, pentapeptide crosslinked tetrapeptide (A2pm->D-ala) (middle of chain) -> D-Alanine + Two disacharide linked murein units, tetrapeptide corsslinked tetrapeptide (A2pm->D-ala) (middle of chain) | periplasm | 3.4.16.4 | WP_041064610.1 | -
Murein crosslinking transpeptidase 1B:(A2pm->A2pm) (periplasm) | Two linked disacharide pentapeptide murein units (uncrosslinked, middle of chain) -> D-Alanyl-D-alanine + Two disacharide linked murein units, pentapeptide corsslinked tripeptide (A2pm->A2pm) (middle of chain) | periplasm | - | WP_041064394.1 or WP_082030720.1 | -
Murein D,D-carboxypeptidase (murein5p5p) (periplasm) | H2O + Two linked disacharide pentapeptide murein units (uncrosslinked, middle of chain) -> D-Alanine + Two linked disacharide pentapeptide and tetrapeptide murein units (uncrosslinked, middle of chain) | periplasm | 3.4.16.4 | WP_041064610.1 | -
Murein D,D-carboxypeptidase (murein5p4p) (periplasm) | H2O + Two linked disacharide pentapeptide and tetrapeptide murein units (uncrosslinked, middle of chain) -> D-Alanine + Two linked disacharide tetrapeptide murein units (uncrosslinked, middle of chain) | periplasm | 3.4.16.4 | WP_041064610.1 | -
Murein L,D-carboxypeptidase (murein4p4p) (periplasm) | H2O + Two linked disacharide tetrapeptide murein units (uncrosslinked, middle of chain) -> D-Alanine + Two linked disacharide tetrapeptide and tripeptide murein units (uncrosslinked, middle of chain) | periplasm | 3.4.17.13 | - | -
Murein polymerizing transglycosylase 2 (three linked units) | Undecaprenyl-diphospho-N-acetylmuramoyl-(N-acetylglucosamine)-L-ala-D-glu-meso-2,6-diaminopimeloyl-D-ala-D-ala [cytosol] + Two linked disacharide pentapeptide murein units (uncrosslinked, middle of chain) [periplasm] -> H+ [cytosol] + Undecaprenyl diphosphate [cytosol] + Three linked disacharide pentapeptide murein units (uncrosslinked, middle of chain) [periplasm] | several | - | WP_041064394.1 or WP_082030720.1 or (WP_041064394.1 and WP_082030597.1) or (WP_082030597.1 and WP_082030720.1) | -
Murein crosslinking transpeptidase 1A:(A2pm->D-ala) (periplasm) | Three linked disacharide pentapeptide murein units (uncrosslinked, middle of chain) -> 2 D-Alanine + Three disacharide linked murein units (pentapeptide crosslinked tetrapeptide (A2pm->D-ala) tetrapeptide corsslinked tetrapeptide (A2pm->D-ala)) (middle of chain) | periplasm | - | WP_041064394.1 or WP_041065251.1 or WP_052469776.1 or WP_082030720.1 | -
Murein D,D-carboxypeptidase (murein5px4px4p) (periplasm) | H2O + Three disacharide linked murein units (pentapeptide crosslinked tetrapeptide (A2pm->D-ala) tetrapeptide corsslinked tetrapeptide (A2pm->D-ala)) (middle of chain) -> D-Alanine + Three disacharide linked murein units (tetrapeptide crosslinked tetrapeptide (A2pm->D-ala) & tetrapeptide corsslinked tetrapeptide (A2pm->D-ala)) (middle of chain) | periplasm | 3.4.16.4 | WP_041064610.1 | -